AGORA2 Paeniclostridium sordellii DA108: Glutathione metabolism
Organism: Paeniclostridium sordellii DA108
4 reactions and 8 genes.
Reactions are grouped by the subsystem they have in other AGORA2 strains.

- L-3-Cyanoalanine + L-glutamate + H+ <-> gamma-Glutamyl-beta-cyanoalanine + H2O in the cytoplasm. (5-Glutamyl)-peptide:amino-acid 5-glutamyltransferase (EC 2.3.2.2), encoded by Paeniclostridium_sordellii_DA108__.RAST.CDS.878. MetaNetX MNXR74185.
- L-3-Cyanoalanine + L-glutamate + 2 H+ -> gamma-Glutamyl-3-aminopropiononitrile + CO2 + H2O in the cytoplasm. (5-Glutamyl)-peptide:amino-acid 5-glutamyltransferase (EC 2.3.2.2), encoded by Paeniclostridium_sordellii_DA108__.RAST.CDS.878. MetaNetX MNXR79647.
- L-cysteinylglycine + H2O -> L-cysteine + Glycine in the cytoplasm. Alanyl Aminopeptidase (Cys-Gly) (EC 3.4.11.1, 3.4.11.2, 3.4.11.23, 3.4.13.-, 3.4.13.18), encoded by Paeniclostridium_sordellii_DA108__.RAST.CDS.186 or Paeniclostridium_sordellii_DA108__.RAST.CDS.1417 or Paeniclostridium_sordellii_DA108__.RAST.CDS.2832 or Paeniclostridium_sordellii_DA108__.RAST.CDS.2097 or Paeniclostridium_sordellii_DA108__.RAST.CDS.1075 or Paeniclostridium_sordellii_DA108__.RAST.CDS.3142 or Paeniclostridium_sordellii_DA108__.RAST.CDS.826. Rhea 28786; KEGG R00899; MetaNetX MNXR95828.
- L-cysteinylglycine + L-glutamate -> Reduced glutathione + H2O in the cytoplasm. Gamma-glutamyltransferase (EC 2.3.2.2), encoded by Paeniclostridium_sordellii_DA108__.RAST.CDS.878. MetaNetX MNXR31648.

Genes: Paeniclostridium_sordellii_DA108__.RAST.CDS.878, Paeniclostridium_sordellii_DA108__.RAST.CDS.186, Paeniclostridium_sordellii_DA108__.RAST.CDS.1417, Paeniclostridium_sordellii_DA108__.RAST.CDS.2832, Paeniclostridium_sordellii_DA108__.RAST.CDS.2097, Paeniclostridium_sordellii_DA108__.RAST.CDS.1075, Paeniclostridium_sordellii_DA108__.RAST.CDS.3142, Paeniclostridium_sordellii_DA108__.RAST.CDS.826